# Cell cycle organisation > mitosis and meiosis > sister chromatid separation > cohesin dissociation > separase (ESP1)

Organism: Selaginella moellendorffii
Source: MapMan bin assignment (PLAZA 5.0)

Genes assigned to this bin (1):
- SMO356G0583

Identifier: 13.3.4.4.3
Parent bin: Cell cycle organisation > mitosis and meiosis > sister chromatid separation > cohesin dissociation
